Homologous recombination - Shewanella algae
KEGG pathway salg03440
Organism: Shewanella algae (Prokaryotes > Bacteria > other Gammaproteobacteria > Shewanella)
Derived from the reference map by orthology, which does not show that the pathway is active here.
Only part of this genome's gene assignments is listed here.
Class: Genetic Information Processing > Replication and repair

[Genes]
* BS332_01415: DNA primase [K02316; EC 2.7.7.101]
* BS332_07520: DNA polymerase I [K02335; EC 2.7.7.7]
* BS332_07285: DNA polymerase III subunit beta [K02338; EC 2.7.7.7]
* BS332_02120: DNA polymerase III subunit chi [K02339; EC 2.7.7.7]
* BS332_01950: DNA polymerase III subunit delta [K02340; EC 2.7.7.7]
* BS332_19390: DNA polymerase III subunit delta' [K02341; EC 2.7.7.7]
* BS332_16530: DNA polymerase III subunit epsilon [K02342; EC 2.7.7.7]
* BS332_17405: DNA polymerase III subunit epsilon [K02342; EC 2.7.7.7]
* BS332_21925: DNA polymerase III subunit epsilon [K02342; EC 2.7.7.7]
* BS332_21120: hypothetical protein [K02343; EC 2.7.7.7]
* BS332_10335: primosomal replication protein N [K02686]
* BS332_04170: single-stranded DNA-binding protein [K03111]
* BS332_22535: single-stranded DNA-binding protein [K03111]
* BS332_20455: hypothetical protein [K03546]
* BS332_17600: Holliday junction DNA helicase RuvA [K03550]
* BS332_06630: hypothetical protein [K03657; EC 5.6.2.4]
* BS332_09805: primosomal protein N' [K04066; EC 5.6.2.4]
* BS332_20565: prepilin peptidase [K04067]
